THBS2
Organism: Macaca mulatta

Receptors in cell-cell communication lists:
- CD36: listed by ConnectomeDB2025; inferred from the human pair; PMID 20714802
- ITGA4: listed by ConnectomeDB2025; inferred from the human pair; PMID 14699013
- ITGA6: listed by ConnectomeDB2025; inferred from the human pair; PMID 12909644
- ITGB1: listed by ConnectomeDB2025; inferred from the human pair; PMID 12909644, 14699013